Organism: Spirodela polyrhiza
Source: MapMan bin assignment (PLAZA 5.0)

Genes assigned to this bin (1):
- Spipo16G0051900

MapMan bin: Protein translocation > nucleus > nucleocytoplasmic transport > nuclear pore complex (NPC) > nuclear basket > nucleoporin (NUP50)
Identifier: 23.5.1.1.5.1
Parent bin: Protein translocation > nucleus > nucleocytoplasmic transport > nuclear pore complex (NPC) > nuclear basket
